Path2Models BMID000000141079: genome-scale metabolic model of Methanocella paludicola (strain DSM 17711 / JCM 13418 / NBRC 101707 / SANAE)
Generated automatically from KEGG and MetaCyc with the SuBliMinaL Toolbox for the Path2Models project (PMID 24180668). The file also holds 1033 placeholder transport steps without genes, one for each metabolite, which are not listed.

The model has 941 reactions, 2005 metabolites and 1055 genes. Metabolites by compartment: intracellular 986, extracellular 986, biomass 33.
The model assigns no subsystems; reactions are grouped by the KEGG pathway of their KEGG reaction, so a group may be only a fragment of its pathway. Arrows are two-way because the pipeline did not curate directions.

Subsystems (reactions, genes):
- Reactions with no subsystem: 316, 343
- Purine metabolism: 74, 103
- Pyrimidine metabolism: 47, 71
- Methane metabolism: 43, 151
- Phenylalanine, tyrosine and tryptophan biosynthesis: 31, 45
- Arginine and proline metabolism: 28, 47
- Glycolysis / Gluconeogenesis: 27, 76
- Porphyrin and chlorophyll metabolism: 27, 29
- Aminoacyl-tRNA biosynthesis: 27, 52
- Valine, leucine and isoleucine biosynthesis: 24, 27
- Pyruvate metabolism: 22, 53
- Amino sugar and nucleotide sugar metabolism: 22, 34
- Pentose phosphate pathway: 21, 41
- Alanine, aspartate and glutamate metabolism: 21, 42
- Glycine, serine and threonine metabolism: 19, 39
- Glyoxylate and dicarboxylate metabolism: 19, 24
- Cysteine and methionine metabolism: 19, 29
- Citrate cycle (TCA cycle): 17, 34
- Lysine biosynthesis: 17, 23
- Fructose and mannose metabolism: 14, 31
- Carbon fixation pathways in prokaryotes: 14, 49
- Terpenoid backbone biosynthesis: 14, 21
- Pantothenate and CoA biosynthesis: 14, 21
- Nicotinate and nicotinamide metabolism: 14, 16
- Carbon fixation in photosynthetic organisms: 12, 32
- Valine, leucine and isoleucine degradation: 12, 17
- One carbon pool by folate: 12, 9
- Riboflavin metabolism: 12, 14
- Glycerophospholipid metabolism: 11, 13
- Folate biosynthesis: 11, 11
- Nitrogen metabolism: 10, 19
- Histidine metabolism: 10, 19
- Phenylalanine metabolism: 10, 20
- Galactose metabolism: 9, 13
- Sulfur metabolism: 9, 9
- Thiamine metabolism: 9, 12
- Starch and sucrose metabolism: 8, 15
- Cyanoamino acid metabolism: 8, 6
- Ubiquinone and other terpenoid-quinone biosynthesis: 7, 9
- Streptomycin biosynthesis: 7, 18
- Butanoate metabolism: 6, 27
- C5-Branched dibasic acid metabolism: 6, 13
- Tyrosine metabolism: 6, 7
- Dioxin degradation: 6, 4
- Inositol phosphate metabolism: 5, 4
- Benzoate degradation: 5, 7
- Tryptophan metabolism: 5, 4
- Selenocompound metabolism: 5, 6
- Fatty acid degradation: 4, 5
- Propanoate metabolism: 4, 11
- Isoquinoline alkaloid biosynthesis: 4, 6
- Polyketide sugar unit biosynthesis: 4, 15
- Chloroalkane and chloroalkene degradation: 4, 8
- Aminobenzoate degradation: 4, 3
- Lipoic acid metabolism: 4, 2
- Lysine degradation: 3, 4
- D-Glutamine and D-glutamate metabolism: 3, 11
- Glucosinolate biosynthesis: 3, 2
- Styrene degradation: 3, 3
- Xylene degradation: 3, 4
- Glutathione metabolism: 2, 3
- Pentose and glucuronate interconversions: 2, 8
- Synthesis and degradation of ketone bodies: 2, 2
- Taurine and hypotaurine metabolism: 2, 5
- Novobiocin biosynthesis: 2, 6
- Tropane, piperidine and pyridine alkaloid biosynthesis: 2, 8
- Chlorocyclohexane and chlorobenzene degradation: 2, 6
- Phosphonate and phosphinate metabolism: 2, 3
- Vitamin B6 metabolism: 2, 4
- Biotin metabolism: 2, 1
- N-Glycan biosynthesis: 2, 4
- Phenylpropanoid biosynthesis: 2, 1
- Ascorbate and aldarate metabolism: 1, 7
- Fatty acid elongation: 1, 1
- Betalain biosynthesis: 1, 1
- Benzoxazinoid biosynthesis: 1, 4
- Biosynthesis of vancomycin group antibiotics: 1, 3
- Nitrotoluene degradation: 1, 10
- Various types of N-glycan biosynthesis: 1, 2
- Ethylbenzene degradation: 1, 1
- Toluene degradation: 1, 1
- Glycerolipid metabolism: 1, 1
- Fatty acid biosynthesis: 1, 3

Biomass reaction BIOMASS_REACTION: glycine + L-tyrosine zwitterion + L-aspartate(1-) + L-lysinium(1+) + L-threonine zwitterion + L-isoleucine zwitterion + L-leucine zwitterion + L-valine zwitterion + L-argininium(1+) + L-asparagine zwitterion + glutamate(1-) + L-glutamine zwitterion + L-proline + L-histidine zwitterion + L-alanine zwitterion + L-serine + L-cysteine zwitterion + L-methionine zwitterion + L-phenylalanine + L-tryptophan zwitterion + AMP + GMP(3-) + CMP + UMP(2-) + dAMP + dGMP(2-) + dCMP(2-) + dTMP + glycogen + ATP => ADP + phosphate + biomass